Gut microbiome atlas model msp_0317: Vitamin B6 metabolism
Organism: unclassified Clostridiales 5 (metagenomic species pangenome msp_0317)
5 reactions.
The model file names no subsystems; reactions are grouped by the subsystem or pathway that their identifiers have in BiGG, VMH, KEGG or MetaCyc, so a group may be only a fragment of its pathway.

reaction | equation | compartment | EC | gene rule | PMID
ATP:pyridoxal 5'-phosphotransferase | ATP + Pyridoxal -> ADP + Pyridoxal phosphate | cytosol | 2.7.1.35 | - | -
ATP:pyridoxal 5'-phosphotransferase | ATP + Pyridoxol -> ADP + Pyridoxine phosphate | cytosol | 2.7.1.35 | - | -
ATP:pyridoxal 5'-phosphotransferase | ATP + PM -> ADP + Pyridoxamine phosphate | cytosol | 2.7.1.35 | - | -
O-Phospho-4-hydroxy-L-threonine:2-oxoglutarate aminotransferase | 2-Oxoglutarate + 4-(Phosphonooxy)-threonine <-> L-Glutamate + 2-Oxo-3-hydroxy-4-phosphobutanoate | cytosol | 2.6.1.52 | - | -
O-Phospho-4-hydroxy-L-threonine phospho-lyase (adding water) | H2O + 4-(Phosphonooxy)-threonine -> Phosphate + H+ + 4-Hydroxy-L-threonine | cytosol | 4.2.3.1 | - | -